# Cysteine and methionine metabolism - Photobacterium sp. CCB-ST2H9
KEGG pathway phot00270
Organism: Photobacterium sp. CCB-ST2H9 (Prokaryotes > Bacteria > other Gammaproteobacteria > Photobacterium)
The steps and any description are KEGG's general ones. This genome's genes are matched to them by orthology.
Only part of this genome's gene assignments is listed here.
Class: Metabolism > Amino acid metabolism

[Cysteine biosynthesis, serine => cysteine (module M00021, complete in this genome)]
1. L-Serine <=> O-Acetyl-L-serine. L-Serine + Acetyl-CoA <=> O-Acetyl-L-serine + CoA (R00586, EC 2.3.1.30). Catalysed by serine O-acetyltransferase: cysE (L4174_001035).
2. O-Acetyl-L-serine + Hydrogen sulfide => L-Cysteine. O-Acetyl-L-serine + Hydrogen sulfide <=> L-Cysteine + Acetate (R00897, EC 2.5.1.47). Catalysed by cysteine synthase: L4174_004735.

[Methionine biosynthesis, aspartate => homoserine => methionine (module M00017, partly present)]
1. L-Aspartate => 4-Phospho-L-aspartate. ATP + L-Aspartate <=> ADP + 4-Phospho-L-aspartate (R00480, EC 2.7.2.4). Catalysed by bifunctional aspartokinase / homoserine dehydrogenase 1: thrA (L4174_013490).
2. 4-Phospho-L-aspartate => L-Aspartate 4-semialdehyde. Reaction R02291.
3. L-Aspartate 4-semialdehyde <=> L-Homoserine. L-Homoserine + NAD+ <=> L-Aspartate 4-semialdehyde + NADH + H+ (R01773, EC 1.1.1.3). Catalysed by bifunctional aspartokinase / homoserine dehydrogenase 1: thrA. Alternatively: L-Homoserine + NADP+ <=> L-Aspartate 4-semialdehyde + NADPH + H+ (R01775, EC 1.1.1.3). Catalysed by bifunctional aspartokinase / homoserine dehydrogenase 1: thrA.
4. L-Homoserine <=> O-Succinyl-L-homoserine. Succinyl-CoA + L-Homoserine <=> CoA + O-Succinyl-L-homoserine (R01777, EC 2.3.1.46). Catalysed by homoserine O-succinyltransferase/O-acetyltransferase: metA (L4174_001625).
5. O-Succinyl-L-homoserine => L-Cystathionine. Reaction R03260.
6. From the product of step 3: L-Homoserine => O-Phospho-L-homoserine. ATP + L-Homoserine <=> ADP + O-Phospho-L-homoserine (R01771, EC 2.7.1.39). Catalysed by homoserine kinase: thrB (L4174_013485).
7. O-Phospho-L-homoserine => L-Cystathionine. Reaction R13363.
8. L-Cystathionine => L-Homocysteine. L-Cystathionine + H2O <=> L-Homocysteine + Ammonia + Pyruvate (R01286, EC 4.4.1.13). Catalysed by cysteine-S-conjugate beta-lyase: L4174_020785.
9. L-Homocysteine => L-Methionine. 5-Methyltetrahydrofolate + L-Homocysteine <=> Tetrahydrofolate + L-Methionine (R00946, EC 2.1.1.13). Catalysed by 5-methyltetrahydrofolate--homocysteine methyltransferase: metH (L4174_001635). Alternatively: 5-Methyltetrahydropteroyltri-L-glutamate + L-Homocysteine <=> Tetrahydropteroyltri-L-glutamate + L-Methionine (R04405, EC 2.1.1.14). Catalysed by 5-methyltetrahydropteroyltriglutamate--homocysteine methyltransferase: metE (L4174_013075).

[Cysteine biosynthesis, methionine => cysteine (module M00609, partly present)]
1. L-Methionine => S-Adenosyl-L-methionine. Orthophosphate + Diphosphate + S-Adenosyl-L-methionine <=> ATP + L-Methionine + H2O (R00177, EC 2.5.1.6). Catalysed by S-adenosylmethionine synthetase: metK (L4174_002490).
2. S-Adenosyl-L-methionine => S-Adenosyl-L-homocysteine. Reaction R10404.
3. S-Adenosyl-L-homocysteine => S-Ribosyl-L-homocysteine. S-Adenosyl-L-homocysteine + H2O <=> S-Ribosyl-L-homocysteine + Adenine (R00194, EC 3.2.2.9). Catalysed by adenosylhomocysteine nucleosidase: mtnN (L4174_013555).
4. S-Ribosyl-L-homocysteine => L-Homocysteine. S-Ribosyl-L-homocysteine <=> (S)-4,5-Dihydroxypentane-2,3-dione + L-Homocysteine (R01291, EC 4.4.1.21). Catalysed by S-ribosylhomocysteine lyase: luxS (L4174_002855).
5. L-Homocysteine => L-Cystathionine. Reaction R10305.
6. L-Cystathionine <=> L-Cysteine. Reaction R01001.

[Further reactions]
  5'-Methylthioadenosine => 5-Methylthio-D-ribose. 5'-Methylthioadenosine + H2O <=> Adenine + 5-Methylthio-D-ribose (R01401, EC 3.2.2.9). Catalysed by adenosylhomocysteine nucleosidase: mtnN.
  5'-Methylthioadenosine => S-Methyl-5-thio-D-ribose 1-phosphate. 5'-Methylthioadenosine + Orthophosphate <=> Adenine + S-Methyl-5-thio-D-ribose 1-phosphate (R01402, EC 2.4.2.28). Catalysed by purine-nucleoside/S-methyl-5'-thioadenosine phosphorylase / adenosine deaminase: pgeF (L4174_002945).
  S-Adenosyl-L-methionine => S-Adenosyl-L-homocysteine. S-Adenosyl-L-methionine + DNA cytosine <=> S-Adenosyl-L-homocysteine + 5-Methylcytosine in DNA (R04858, EC 2.1.1.37). Catalysed by DNA (cytosine-5)-methyltransferase 1: L4174_023955.
  L-Homoserine => O-Acetyl-L-homoserine. Acetyl-CoA + L-Homoserine <=> CoA + O-Acetyl-L-homoserine (R01776, EC 2.3.1.31). Catalysed by homoserine O-succinyltransferase/O-acetyltransferase: metA.
  2-Oxobutanoate <=> (S)-2-Aminobutanoate. (S)-2-Aminobutanoate + 2-Oxoglutarate <=> 2-Oxobutanoate + L-Glutamate (R10991, EC 2.6.1.42). Catalysed by branched-chain amino acid aminotransferase: L4174_016365.
  (S)-2-Aminobutanoate => gamma-L-Glutamyl-L-2-aminobutyrate. ATP + L-Glutamate + (S)-2-Aminobutanoate <=> ADP + Orthophosphate + gamma-L-Glutamyl-L-2-aminobutyrate (R10993, EC 6.3.2.2). Catalysed by glutamate---cysteine ligase: gshA (L4174_002845).
  O-Succinyl-L-homoserine => L-Homocysteine. O-Succinyl-L-homoserine + Hydrogen sulfide <=> L-Homocysteine + Succinate (R01288, EC 2.5.1.-). Catalysed by O-succinylhomoserine sulfhydrylase: L4174_022995.
  L-Cysteine <=> Pyruvate. L-Cysteine + H2O <=> Hydrogen sulfide + Pyruvate + Ammonia (R00782, EC 4.4.1.13). Catalysed by cysteine-S-conjugate beta-lyase: L4174_020785.
  Mercaptopyruvate => Pyruvate. Mercaptopyruvate + Thioredoxin <=> Hydrogen sulfide + Pyruvate + Thioredoxin disulfide (R03105, EC 2.8.1.2). Catalysed by thiosulfate/3-mercaptopyruvate sulfurtransferase: L4174_021520.
  L-Cysteine <=> D-Cysteine (R00903, EC 5.1.1.10). Catalysed by amino-acid racemase: L4174_009575; amino-acid racemase: alr (L4174_015285).
  L-Cystine => Thiocysteine. L-Cystine + H2O <=> Pyruvate + Ammonia + Thiocysteine (R02408, EC 4.4.1.13). Catalysed by cysteine-S-conjugate beta-lyase: L4174_020785.
  O-Phospho-L-serine <=> 3-Phosphonooxypyruvate. O-Phospho-L-serine + 2-Oxoglutarate <=> 3-Phosphonooxypyruvate + L-Glutamate (R04173, EC 2.6.1.52). Catalysed by phosphoserine aminotransferase: serC (L4174_010500).
  O-Phospho-L-serine => L-Cysteine. O-Phospho-L-serine + Hydrogen sulfide <=> L-Cysteine + Orthophosphate (R07274, EC 2.5.1.47). Catalysed by cysteine synthase: L4174_004735.
  (2R)-3-Sulfolactate <=> 3-Sulfopyruvate. (2R)-3-Sulfolactate + NAD+ <=> 3-Sulfopyruvate + NADH + H+ (R07136, EC 1.1.1.37). Catalysed by malate dehydrogenase: mdh (L4174_014365).

[Modules complete in this genome]
  Cysteine biosynthesis, serine => cysteine (M00021)
